Organism: Nitrosarchaeum koreense MY1. Proteins placed by automatic annotation (unreviewed entries).

Other members. Genes: MY1_0271 (F9CU41)

Pathway: dimethylallyl diphosphate biosynthesis (isoprenoid biosynthesis) in Nitrosarchaeum koreense MY1.
